MapMan bin: External stimuli response > pathogen > pattern-triggered immunity (PTI) network > fungal elicitor response > CERK1-LYK5 chitin receptor complex > component CERK1
Species: Arabidopsis thaliana
Database: MapMan bin assignment (MapMan store resource 532)
Identifier: 26.9.1.2.1.2
Parent bin: External stimuli response > pathogen > pattern-triggered immunity (PTI) network > fungal elicitor response > CERK1-LYK5 chitin receptor complex

Genes assigned to this bin (1):
- CERK1 (chitin elicitor receptor kinase 1)
